A KEGG organism pathway
Organism: Megalodesulfovibrio gigas (Prokaryotes > Bacteria > Thermodesulfobacteriota > Megalodesulfovibrio)
Projected from a reference pathway through KEGG orthologs, so not all of it need apply to this organism.

## Reactions
D-Glucose 1-phosphate => dTDP-glucose. dTTP + D-Glucose 1-phosphate <=> Diphosphate + dTDP-glucose (R02328, EC 2.7.7.24). Catalysed by glucose-1-phosphate thymidylyltransferase: DGI_1521.
dTDP-glucose => dTDP-4-oxo-6-deoxy-D-glucose. dTDP-glucose <=> dTDP-4-oxo-6-deoxy-D-glucose + H2O (R06513, EC 4.2.1.46). Catalysed by dTDP-glucose 4,6-dehydratase: DGI_0069.

Name of this pathway: Acarbose and validamycin biosynthesis - Megalodesulfovibrio gigas
KEGG pathway dgg00525
Class: Metabolism > Biosynthesis of other secondary metabolites
